Organism: Pleurotus ostreatus. Proteins placed by automatic annotation (unreviewed entries).

Other members. Genes: PC9H_000254 (A0A8H7A3E0), PC9H_001575 (A0A8H7A724)

Pathway: L-alanine degradation via transaminase pathway (amino-acid degradation) in Pleurotus ostreatus.
